OGLUM08G23730 targets (part 2 of 2)
Oryza glumaepatula, PlantRegMap

Method: promoter scan with the factor's binding motif, no further support

Genes with the motif in their promoter, continued:
OGLUM05G13150, OGLUM05G13190, OGLUM05G13220, OGLUM05G13240, OGLUM05G13390, OGLUM05G13430, OGLUM05G13680, OGLUM05G13760, OGLUM05G13790, OGLUM05G13870, OGLUM05G13890, OGLUM05G13910, OGLUM05G13990, OGLUM05G14080, OGLUM05G14300, OGLUM05G14310, OGLUM05G14410, OGLUM05G14510, OGLUM05G14630, OGLUM05G15020, OGLUM05G15140, OGLUM05G15350, OGLUM05G15410, OGLUM05G15670, OGLUM05G15740,
OGLUM05G15790, OGLUM05G15890, OGLUM05G15950, OGLUM05G16260, OGLUM05G16280, OGLUM05G16320, OGLUM05G16410, OGLUM05G16430, OGLUM05G16530, OGLUM05G16560, OGLUM05G16790, OGLUM05G17030, OGLUM05G17090, OGLUM05G17110, OGLUM05G17290, OGLUM05G17320, OGLUM05G17370, OGLUM05G17490, OGLUM05G17550, OGLUM05G17750, OGLUM05G17800, OGLUM05G17830, OGLUM05G18090, OGLUM05G18470, OGLUM05G18490,
OGLUM05G18510, OGLUM05G18520, OGLUM05G18680, OGLUM05G18830, OGLUM05G19060, OGLUM05G19590, OGLUM05G19660, OGLUM05G19720, OGLUM05G19760, OGLUM05G19770, OGLUM05G19800, OGLUM05G19820, OGLUM05G19890, OGLUM05G19930, OGLUM05G20190, OGLUM05G20340, OGLUM05G20420, OGLUM05G20520, OGLUM05G20560, OGLUM05G20570, OGLUM05G20600, OGLUM05G20620, OGLUM05G20760, OGLUM05G20780, OGLUM05G20790,
OGLUM05G20830, OGLUM05G20910, OGLUM05G21040, OGLUM05G21150, OGLUM05G21220, OGLUM05G21270, OGLUM05G21350, OGLUM05G21360, OGLUM05G21460, OGLUM05G21650, OGLUM05G21670, OGLUM05G21680, OGLUM05G21710, OGLUM05G21750, OGLUM05G21820, OGLUM05G21830, OGLUM05G21840, OGLUM05G21930, OGLUM05G22290, OGLUM05G22320, OGLUM05G22410, OGLUM05G22450, OGLUM05G22530, OGLUM05G22570, OGLUM05G22700,
OGLUM05G22870, OGLUM05G22980, OGLUM05G23000, OGLUM05G23010, OGLUM05G23080, OGLUM05G23110, OGLUM05G23130, OGLUM05G23170, OGLUM05G23190, OGLUM05G23270, OGLUM05G23280, OGLUM05G23360, OGLUM05G23410, OGLUM05G23470, OGLUM05G23510, OGLUM05G23530, OGLUM05G24050, OGLUM05G24130, OGLUM05G24200, OGLUM05G24290, OGLUM05G24330, OGLUM05G24340, OGLUM05G24530, OGLUM05G24550, OGLUM05G24670,
OGLUM05G24810, OGLUM05G24910, OGLUM05G24950, OGLUM05G25100, OGLUM05G25140, OGLUM05G25270, OGLUM05G25280, OGLUM05G25530, OGLUM05G25540, OGLUM05G25600, OGLUM05G25610, OGLUM05G25740, OGLUM05G25930, OGLUM05G25980, OGLUM05G26020, OGLUM05G26080, OGLUM05G26200, OGLUM05G26490, OGLUM05G26510, OGLUM05G26630, OGLUM05G26700, OGLUM05G26820, OGLUM05G26880, OGLUM05G26950, OGLUM05G26980,
OGLUM05G27050, OGLUM05G27070, OGLUM05G27130, OGLUM05G27450, OGLUM05G27590, OGLUM05G27720, OGLUM05G27740, OGLUM05G27760, OGLUM05G27830, OGLUM05G27840, OGLUM05G27850, OGLUM05G28100, OGLUM05G28140, OGLUM05G28170, OGLUM05G28800, OGLUM05G28860, OGLUM05G28980, OGLUM05G29010, OGLUM05G29340, OGLUM05G29630, OGLUM05G29680, OGLUM06G00030, OGLUM06G00320, OGLUM06G00370, OGLUM06G00710,
OGLUM06G00760, OGLUM06G00870, OGLUM06G00930, OGLUM06G00940, OGLUM06G00960, OGLUM06G01020, OGLUM06G01300, OGLUM06G01720, OGLUM06G01800, OGLUM06G01810, OGLUM06G01830, OGLUM06G01890, OGLUM06G02050, OGLUM06G02100, OGLUM06G02160, OGLUM06G02210, OGLUM06G02360, OGLUM06G02390, OGLUM06G02400, OGLUM06G02410, OGLUM06G02420, OGLUM06G02430, OGLUM06G02460, OGLUM06G02480, OGLUM06G02740,
OGLUM06G02880, OGLUM06G02890, OGLUM06G02930, OGLUM06G03070, OGLUM06G03280, OGLUM06G03370, OGLUM06G03440, OGLUM06G03510, OGLUM06G03720, OGLUM06G03820, OGLUM06G03920, OGLUM06G04000, OGLUM06G04190, OGLUM06G04220, OGLUM06G04230, OGLUM06G04520, OGLUM06G04590, OGLUM06G04620, OGLUM06G04710, OGLUM06G04750, OGLUM06G04850, OGLUM06G04870, OGLUM06G04900, OGLUM06G05090, OGLUM06G05380,
OGLUM06G05450, OGLUM06G05670, OGLUM06G05810, OGLUM06G05840, OGLUM06G06210, OGLUM06G06330, OGLUM06G06550, OGLUM06G06650, OGLUM06G06660, OGLUM06G06740, OGLUM06G06940, OGLUM06G07020, OGLUM06G07040, OGLUM06G07130, OGLUM06G07180, OGLUM06G07240, OGLUM06G07260, OGLUM06G07310, OGLUM06G07360, OGLUM06G07370, OGLUM06G07410, OGLUM06G07450, OGLUM06G07660, OGLUM06G07720, OGLUM06G07850,
OGLUM06G07860, OGLUM06G08020, OGLUM06G08050, OGLUM06G08090, OGLUM06G08240, OGLUM06G08410, OGLUM06G08490, OGLUM06G08650, OGLUM06G08770, OGLUM06G08790, OGLUM06G08930, OGLUM06G09000, OGLUM06G09040, OGLUM06G09050, OGLUM06G09100, OGLUM06G09320, OGLUM06G09760, OGLUM06G09770, OGLUM06G09820, OGLUM06G09950, OGLUM06G09980, OGLUM06G10070, OGLUM06G10140, OGLUM06G10270, OGLUM06G10310,
OGLUM06G10370, OGLUM06G10560, OGLUM06G10580, OGLUM06G10610, OGLUM06G10680, OGLUM06G10830, OGLUM06G10910, OGLUM06G10920, OGLUM06G10930, OGLUM06G11450, OGLUM06G11580, OGLUM06G11690, OGLUM06G11770, OGLUM06G11810, OGLUM06G12010, OGLUM06G12050, OGLUM06G12190, OGLUM06G12240, OGLUM06G12560, OGLUM06G12650, OGLUM06G12880, OGLUM06G14290, OGLUM06G14560, OGLUM06G14900, OGLUM06G15000,
OGLUM06G15160, OGLUM06G15220, OGLUM06G15340, OGLUM06G15370, OGLUM06G15550, OGLUM06G15610, OGLUM06G15730, OGLUM06G15760, OGLUM06G16050, OGLUM06G16420, OGLUM06G16480, OGLUM06G16740, OGLUM06G16840, OGLUM06G17040, OGLUM06G17210, OGLUM06G17410, OGLUM06G17490, OGLUM06G17550, OGLUM06G17640, OGLUM06G17940, OGLUM06G17990, OGLUM06G18040, OGLUM06G18400, OGLUM06G18420, OGLUM06G18430,
OGLUM06G18500, OGLUM06G18940, OGLUM06G19030, OGLUM06G19120, OGLUM06G19210, OGLUM06G19410, OGLUM06G19530, OGLUM06G19590, OGLUM06G19650, OGLUM06G19680, OGLUM06G19770, OGLUM06G19780, OGLUM06G19800, OGLUM06G19860, OGLUM06G19880, OGLUM06G19990, OGLUM06G20140, OGLUM06G20350, OGLUM06G20380, OGLUM06G20390, OGLUM06G20420, OGLUM06G20450, OGLUM06G20460, OGLUM06G20490, OGLUM06G20790,
OGLUM06G20800, OGLUM06G20810, OGLUM06G20910, OGLUM06G20970, OGLUM06G21030, OGLUM06G21100, OGLUM06G21200, OGLUM06G21260, OGLUM06G21270, OGLUM06G21370, OGLUM06G21570, OGLUM06G21810, OGLUM06G21900, OGLUM06G22060, OGLUM06G22140, OGLUM06G22240, OGLUM06G22390, OGLUM06G22440, OGLUM06G22450, OGLUM06G22510, OGLUM06G22520, OGLUM06G22640, OGLUM06G22660, OGLUM06G23070, OGLUM06G23190,
OGLUM06G23220, OGLUM06G23410, OGLUM06G23580, OGLUM06G23730, OGLUM06G23790, OGLUM06G23990, OGLUM06G24030, OGLUM06G24100, OGLUM06G24110, OGLUM06G24160, OGLUM06G24240, OGLUM06G24460, OGLUM06G24590, OGLUM06G24670, OGLUM06G24800, OGLUM06G24950, OGLUM06G25270, OGLUM06G25420, OGLUM06G25800, OGLUM06G26170, OGLUM06G26220, OGLUM06G26530, OGLUM06G26540, OGLUM06G26780, OGLUM06G26930,
OGLUM06G27210, OGLUM06G27270, OGLUM06G27350, OGLUM06G27380, OGLUM06G27400, OGLUM06G27420, OGLUM06G27760, OGLUM06G27840, OGLUM06G27940, OGLUM06G28320, OGLUM06G28600, OGLUM06G28680, OGLUM06G28730, OGLUM06G28750, OGLUM06G28980, OGLUM06G29450, OGLUM06G29480, OGLUM06G29530, OGLUM06G29540, OGLUM06G29790, OGLUM07G00040, OGLUM07G00140, OGLUM07G00150, OGLUM07G00230, OGLUM07G00380,
OGLUM07G00620, OGLUM07G00660, OGLUM07G00980, OGLUM07G01110, OGLUM07G01290, OGLUM07G01360, OGLUM07G01370, OGLUM07G01460, OGLUM07G01470, OGLUM07G01540, OGLUM07G01560, OGLUM07G01580, OGLUM07G01620, OGLUM07G01700, OGLUM07G02100, OGLUM07G02150, OGLUM07G02270, OGLUM07G02470, OGLUM07G02520, OGLUM07G02550, OGLUM07G02680, OGLUM07G02700, OGLUM07G02730, OGLUM07G02830, OGLUM07G03000,
OGLUM07G03010, OGLUM07G03080, OGLUM07G03130, OGLUM07G03170, OGLUM07G03360, OGLUM07G03500, OGLUM07G03730, OGLUM07G03890, OGLUM07G03900, OGLUM07G03980, OGLUM07G04020, OGLUM07G04030, OGLUM07G04040, OGLUM07G04060, OGLUM07G04130, OGLUM07G04150, OGLUM07G04180, OGLUM07G04300, OGLUM07G04350, OGLUM07G04430, OGLUM07G04440, OGLUM07G04450, OGLUM07G04510, OGLUM07G04520, OGLUM07G04750,
OGLUM07G04770, OGLUM07G04810, OGLUM07G04970, OGLUM07G04980, OGLUM07G04990, OGLUM07G05200, OGLUM07G05250, OGLUM07G05410, OGLUM07G05480, OGLUM07G05510, OGLUM07G05570, OGLUM07G05590, OGLUM07G05810, OGLUM07G06030, OGLUM07G06040, OGLUM07G06080, OGLUM07G06130, OGLUM07G06260, OGLUM07G06440, OGLUM07G06540, OGLUM07G06630, OGLUM07G06710, OGLUM07G07230, OGLUM07G07290, OGLUM07G07300,
OGLUM07G07420, OGLUM07G07490, OGLUM07G07660, OGLUM07G07680, OGLUM07G07740, OGLUM07G07780, OGLUM07G07940, OGLUM07G08120, OGLUM07G08180, OGLUM07G08230, OGLUM07G08400, OGLUM07G08410, OGLUM07G08500, OGLUM07G08650, OGLUM07G08700, OGLUM07G08760, OGLUM07G08780, OGLUM07G08900, OGLUM07G09080, OGLUM07G09090, OGLUM07G09330, OGLUM07G09410, OGLUM07G09530, OGLUM07G09560, OGLUM07G09630,
OGLUM07G09680, OGLUM07G10140, OGLUM07G10240, OGLUM07G10260, OGLUM07G10390, OGLUM07G10590, OGLUM07G10650, OGLUM07G10740, OGLUM07G10880, OGLUM07G10900, OGLUM07G11090, OGLUM07G11250, OGLUM07G11530, OGLUM07G11690, OGLUM07G11700, OGLUM07G11730, OGLUM07G12050, OGLUM07G12280, OGLUM07G12330, OGLUM07G12380, OGLUM07G12490, OGLUM07G12530, OGLUM07G13070, OGLUM07G13110, OGLUM07G13140,
OGLUM07G13190, OGLUM07G13250, OGLUM07G13280, OGLUM07G13370, OGLUM07G13620, OGLUM07G13800, OGLUM07G13810, OGLUM07G13820, OGLUM07G13840, OGLUM07G14150, OGLUM07G14240, OGLUM07G14250, OGLUM07G14300, OGLUM07G14350, OGLUM07G14440, OGLUM07G14470, OGLUM07G14550, OGLUM07G14560, OGLUM07G14610, OGLUM07G14760, OGLUM07G14940, OGLUM07G15070, OGLUM07G15140, OGLUM07G15160, OGLUM07G15360,
OGLUM07G15500, OGLUM07G15700, OGLUM07G15840, OGLUM07G15870, OGLUM07G15900, OGLUM07G15950, OGLUM07G15960, OGLUM07G15980, OGLUM07G16730, OGLUM07G16930, OGLUM07G16980, OGLUM07G17300, OGLUM07G17640, OGLUM07G17990, OGLUM07G18080, OGLUM07G18110, OGLUM07G18120, OGLUM07G18130, OGLUM07G18220, OGLUM07G18420, OGLUM07G18490, OGLUM07G18590, OGLUM07G18680, OGLUM07G18810, OGLUM07G18860,
OGLUM07G18900, OGLUM07G18920, OGLUM07G19000, OGLUM07G19270, OGLUM07G19480, OGLUM07G19700, OGLUM07G19910, OGLUM07G19920, OGLUM07G19960, OGLUM07G19980, OGLUM07G20020, OGLUM07G20270, OGLUM07G20350, OGLUM07G20370, OGLUM07G20420, OGLUM07G20600, OGLUM07G20730, OGLUM07G20770, OGLUM07G21050, OGLUM07G21080, OGLUM07G21150, OGLUM07G21220, OGLUM07G21270, OGLUM07G21380, OGLUM07G21410,
OGLUM07G21530, OGLUM07G21610, OGLUM07G21650, OGLUM07G21690, OGLUM07G21900, OGLUM07G21910, OGLUM07G22130, OGLUM07G22410, OGLUM07G22520, OGLUM07G22560, OGLUM07G22650, OGLUM07G22920, OGLUM07G22950, OGLUM07G23210, OGLUM07G23280, OGLUM07G23350, OGLUM07G23400, OGLUM07G23650, OGLUM07G23710, OGLUM07G23790, OGLUM07G23860, OGLUM07G24100, OGLUM07G24110, OGLUM07G24120, OGLUM07G24260,
OGLUM07G24420, OGLUM07G24570, OGLUM07G24830, OGLUM07G24850, OGLUM07G25120, OGLUM07G25220, OGLUM07G25280, OGLUM07G25330, OGLUM07G25540, OGLUM07G25570, OGLUM07G25850, OGLUM07G25860, OGLUM07G25920, OGLUM07G26050, OGLUM07G26310, OGLUM07G26330, OGLUM07G26400, OGLUM07G26540, OGLUM07G26560, OGLUM07G26570, OGLUM07G26760, OGLUM07G26820, OGLUM07G26970, OGLUM07G27090, OGLUM07G27130,
OGLUM07G27260, OGLUM08G00360, OGLUM08G00570, OGLUM08G00640, OGLUM08G00920, OGLUM08G01030, OGLUM08G01140, OGLUM08G01320, OGLUM08G01380, OGLUM08G01400, OGLUM08G01420, OGLUM08G01430, OGLUM08G01450, OGLUM08G01520, OGLUM08G01530, OGLUM08G01590, OGLUM08G01710, OGLUM08G01720, OGLUM08G01730, OGLUM08G01740, OGLUM08G01800, OGLUM08G01810, OGLUM08G01820, OGLUM08G01860, OGLUM08G01890,
OGLUM08G01940, OGLUM08G02010, OGLUM08G02050, OGLUM08G02150, OGLUM08G02160, OGLUM08G02200, OGLUM08G02210, OGLUM08G02230, OGLUM08G02330, OGLUM08G02420, OGLUM08G02540, OGLUM08G02570, OGLUM08G02720, OGLUM08G02740, OGLUM08G02750, OGLUM08G03010, OGLUM08G03050, OGLUM08G03140, OGLUM08G03210, OGLUM08G03280, OGLUM08G03290, OGLUM08G03320, OGLUM08G03360, OGLUM08G03430, OGLUM08G03520,
OGLUM08G03620, OGLUM08G03800, OGLUM08G03850, OGLUM08G03900, OGLUM08G04050, OGLUM08G04110, OGLUM08G04130, OGLUM08G04190, OGLUM08G04310, OGLUM08G04630, OGLUM08G05030, OGLUM08G05090, OGLUM08G05600, OGLUM08G05610, OGLUM08G05660, OGLUM08G05670, OGLUM08G05700, OGLUM08G05840, OGLUM08G05980, OGLUM08G06170, OGLUM08G06510, OGLUM08G06530, OGLUM08G06540, OGLUM08G06550, OGLUM08G06690,
OGLUM08G06720, OGLUM08G06730, OGLUM08G06780, OGLUM08G06990, OGLUM08G07000, OGLUM08G07100, OGLUM08G07210, OGLUM08G07220, OGLUM08G07270, OGLUM08G07280, OGLUM08G07310, OGLUM08G07790, OGLUM08G07810, OGLUM08G07820, OGLUM08G07850, OGLUM08G07920, OGLUM08G08030, OGLUM08G08060, OGLUM08G08110, OGLUM08G08140, OGLUM08G08160, OGLUM08G08200, OGLUM08G08490, OGLUM08G08800, OGLUM08G08830,
OGLUM08G09230, OGLUM08G09260, OGLUM08G09370, OGLUM08G09600, OGLUM08G09830, OGLUM08G09840, OGLUM08G09850, OGLUM08G09910, OGLUM08G09940, OGLUM08G10160, OGLUM08G10190, OGLUM08G10210, OGLUM08G10490, OGLUM08G10680, OGLUM08G10700, OGLUM08G10850, OGLUM08G10950, OGLUM08G10960, OGLUM08G11160, OGLUM08G11440, OGLUM08G11470, OGLUM08G11560, OGLUM08G11660, OGLUM08G11860, OGLUM08G12060,
OGLUM08G12110, OGLUM08G12170, OGLUM08G12220, OGLUM08G12250, OGLUM08G12260, OGLUM08G12290, OGLUM08G12300, OGLUM08G12580, OGLUM08G13000, OGLUM08G13040, OGLUM08G13200, OGLUM08G13280, OGLUM08G13300, OGLUM08G13560, OGLUM08G13660, OGLUM08G13940, OGLUM08G13950, OGLUM08G14020, OGLUM08G14090, OGLUM08G14180, OGLUM08G14240, OGLUM08G14480, OGLUM08G14530, OGLUM08G14540, OGLUM08G14870,
OGLUM08G15010, OGLUM08G15060, OGLUM08G15100, OGLUM08G15310, OGLUM08G15430, OGLUM08G15620, OGLUM08G15870, OGLUM08G16010, OGLUM08G16020, OGLUM08G16040, OGLUM08G16080, OGLUM08G16130, OGLUM08G16140, OGLUM08G16320, OGLUM08G16330, OGLUM08G16560, OGLUM08G16600, OGLUM08G16690, OGLUM08G16810, OGLUM08G17080, OGLUM08G17320, OGLUM08G17330, OGLUM08G17350, OGLUM08G17590, OGLUM08G17930,
OGLUM08G18110, OGLUM08G18230, OGLUM08G18300, OGLUM08G18490, OGLUM08G18530, OGLUM08G18580, OGLUM08G18660, OGLUM08G19020, OGLUM08G19060, OGLUM08G19110, OGLUM08G19180, OGLUM08G19220, OGLUM08G19280, OGLUM08G19290, OGLUM08G19360, OGLUM08G19520, OGLUM08G19530, OGLUM08G19640, OGLUM08G19720, OGLUM08G19770, OGLUM08G19840, OGLUM08G19860, OGLUM08G20500, OGLUM08G20530, OGLUM08G20570,
OGLUM08G20580, OGLUM08G20630, OGLUM08G20640, OGLUM08G20690, OGLUM08G20820, OGLUM08G20950, OGLUM08G20960, OGLUM08G21130, OGLUM08G21140, OGLUM08G21380, OGLUM08G21400, OGLUM08G21720, OGLUM08G21740, OGLUM08G21770, OGLUM08G21780, OGLUM08G21840, OGLUM08G21960, OGLUM08G22010, OGLUM08G22030, OGLUM08G22080, OGLUM08G22090, OGLUM08G22120, OGLUM08G22320, OGLUM08G22330, OGLUM08G22350,
OGLUM08G22370, OGLUM08G22460, OGLUM08G22770, OGLUM08G22850, OGLUM08G22870, OGLUM08G22880, OGLUM08G22920, OGLUM08G23040, OGLUM08G23120, OGLUM08G23210, OGLUM08G23220, OGLUM08G23250, OGLUM08G23260, OGLUM08G23480, OGLUM08G23510, OGLUM08G23520, OGLUM08G23680, OGLUM08G23710, OGLUM08G23730, OGLUM08G23790, OGLUM08G23810, OGLUM08G23850, OGLUM08G23940, OGLUM08G23960, OGLUM08G24050,
OGLUM08G24170, OGLUM08G24560, OGLUM08G24640, OGLUM08G24760, OGLUM08G25300, OGLUM09G00240, OGLUM09G00250, OGLUM09G00460, OGLUM09G00510, OGLUM09G00650, OGLUM09G00750, OGLUM09G00820, OGLUM09G00930, OGLUM09G01310, OGLUM09G01330, OGLUM09G01940, OGLUM09G02080, OGLUM09G02090, OGLUM09G02140, OGLUM09G02230, OGLUM09G02310, OGLUM09G02530, OGLUM09G02550, OGLUM09G02690, OGLUM09G02760,
OGLUM09G03190, OGLUM09G03360, OGLUM09G03370, OGLUM09G03500, OGLUM09G03520, OGLUM09G03580, OGLUM09G03750, OGLUM09G03830, OGLUM09G04180, OGLUM09G04560, OGLUM09G04650, OGLUM09G04740, OGLUM09G04990, OGLUM09G05010, OGLUM09G05080, OGLUM09G05160, OGLUM09G05400, OGLUM09G05450, OGLUM09G05560, OGLUM09G05660, OGLUM09G05780, OGLUM09G06210, OGLUM09G06230, OGLUM09G06310, OGLUM09G06410,
OGLUM09G07230, OGLUM09G07280, OGLUM09G07500, OGLUM09G07640, OGLUM09G07690, OGLUM09G07720, OGLUM09G07730, OGLUM09G07820, OGLUM09G07830, OGLUM09G07880, OGLUM09G08170, OGLUM09G08180, OGLUM09G08360, OGLUM09G08620, OGLUM09G08680, OGLUM09G08690, OGLUM09G08840, OGLUM09G09460, OGLUM09G09630, OGLUM09G09640, OGLUM09G09860, OGLUM09G09910, OGLUM09G09930, OGLUM09G09940, OGLUM09G09960,
OGLUM09G10150, OGLUM09G10170, OGLUM09G10230, OGLUM09G10270, OGLUM09G10440, OGLUM09G10600, OGLUM09G10670, OGLUM09G10680, OGLUM09G10690, OGLUM09G10710, OGLUM09G10820, OGLUM09G10980, OGLUM09G11040, OGLUM09G11110, OGLUM09G11180, OGLUM09G11200, OGLUM09G11350, OGLUM09G11800, OGLUM09G11900, OGLUM09G11970, OGLUM09G12050, OGLUM09G12150, OGLUM09G12220, OGLUM09G12280, OGLUM09G12330,
OGLUM09G12380, OGLUM09G12390, OGLUM09G12450, OGLUM09G12670, OGLUM09G12830, OGLUM09G13010, OGLUM09G13130, OGLUM09G13670, OGLUM09G13720, OGLUM09G13860, OGLUM09G13900, OGLUM09G13980, OGLUM09G14060, OGLUM09G14120, OGLUM09G14170, OGLUM09G14240, OGLUM09G14370, OGLUM09G14440, OGLUM09G14500, OGLUM09G14560, OGLUM09G14680, OGLUM09G14920, OGLUM09G14980, OGLUM09G15080, OGLUM09G15350,
OGLUM09G15460, OGLUM09G15530, OGLUM09G15640, OGLUM09G15650, OGLUM09G15810, OGLUM09G15960, OGLUM09G16040, OGLUM09G16140, OGLUM09G16370, OGLUM09G16460, OGLUM09G16560, OGLUM09G16780, OGLUM09G16790, OGLUM09G16800, OGLUM09G16890, OGLUM09G16900, OGLUM09G16910, OGLUM09G16930, OGLUM09G17050, OGLUM09G17090, OGLUM09G17250, OGLUM09G17360, OGLUM09G17410, OGLUM09G17420, OGLUM09G17520,
OGLUM09G17610, OGLUM09G17720, OGLUM09G17730, OGLUM09G17750, OGLUM09G17770, OGLUM09G17810, OGLUM09G17920, OGLUM09G17930, OGLUM09G18030, OGLUM09G18080, OGLUM09G18120, OGLUM09G18300, OGLUM09G18390, OGLUM09G18400, OGLUM09G18480, OGLUM09G18590, OGLUM09G18650, OGLUM09G18690, OGLUM09G18760, OGLUM09G18950, OGLUM09G19080, OGLUM09G19130, OGLUM09G19290, OGLUM09G19410, OGLUM09G19430,
OGLUM09G19490, OGLUM09G19720, OGLUM09G19810, OGLUM09G19860, OGLUM09G19880, OGLUM09G19910, OGLUM09G19960, OGLUM09G20250, OGLUM09G20570, OGLUM09G20710, OGLUM09G20830, OGLUM09G21080, OGLUM09G21150, OGLUM09G21260, OGLUM10G00010, OGLUM10G00130, OGLUM10G00240, OGLUM10G00260, OGLUM10G00270, OGLUM10G00400, OGLUM10G00660, OGLUM10G00810, OGLUM10G00820, OGLUM10G00900, OGLUM10G00930,
OGLUM10G01140, OGLUM10G01160, OGLUM10G01480, OGLUM10G01500, OGLUM10G01510, OGLUM10G02060, OGLUM10G02090, OGLUM10G02150, OGLUM10G02230, OGLUM10G02250, OGLUM10G02350, OGLUM10G02670, OGLUM10G02900, OGLUM10G03010, OGLUM10G03040, OGLUM10G03180, OGLUM10G03590, OGLUM10G03730, OGLUM10G03880, OGLUM10G04120, OGLUM10G04150, OGLUM10G04490, OGLUM10G05000, OGLUM10G05220, OGLUM10G05640,
OGLUM10G06050, OGLUM10G06270, OGLUM10G06280, OGLUM10G06470, OGLUM10G06580, OGLUM10G06670, OGLUM10G06730, OGLUM10G06890, OGLUM10G06940, OGLUM10G07180, OGLUM10G07430, OGLUM10G07490, OGLUM10G07590, OGLUM10G07660, OGLUM10G07670, OGLUM10G07710, OGLUM10G07720, OGLUM10G07790, OGLUM10G07870, OGLUM10G07880, OGLUM10G08410, OGLUM10G08450, OGLUM10G08620, OGLUM10G08890, OGLUM10G09000,
OGLUM10G09100, OGLUM10G09190, OGLUM10G09210, OGLUM10G09510, OGLUM10G09600, OGLUM10G09630, OGLUM10G09640, OGLUM10G09670, OGLUM10G09800, OGLUM10G10160, OGLUM10G10270, OGLUM10G10310, OGLUM10G10660, OGLUM10G10830, OGLUM10G10970, OGLUM10G11070, OGLUM10G11090, OGLUM10G11150, OGLUM10G11230, OGLUM10G11330, OGLUM10G11390, OGLUM10G11430, OGLUM10G11870, OGLUM10G12030, OGLUM10G12070,
OGLUM10G12250, OGLUM10G12270, OGLUM10G12730, OGLUM10G13050, OGLUM10G13090, OGLUM10G13150, OGLUM10G13160, OGLUM10G13200, OGLUM10G13220, OGLUM10G13310, OGLUM10G13530, OGLUM10G13540, OGLUM10G13600, OGLUM10G13680, OGLUM10G13890, OGLUM10G14050, OGLUM10G14060, OGLUM10G14130, OGLUM10G14140, OGLUM10G14150, OGLUM10G14180, OGLUM10G14290, OGLUM10G14300, OGLUM10G14350, OGLUM10G14380,
OGLUM10G14470, OGLUM10G14670, OGLUM10G14710, OGLUM10G14740, OGLUM10G14760, OGLUM10G14820, OGLUM10G14830, OGLUM10G14880, OGLUM10G15080, OGLUM10G15220, OGLUM10G15310, OGLUM10G15340, OGLUM10G15400, OGLUM10G15430, OGLUM10G15670, OGLUM10G15710, OGLUM10G15870, OGLUM10G15960, OGLUM10G16020, OGLUM10G16250, OGLUM10G16350, OGLUM10G16760, OGLUM10G16770, OGLUM10G17050, OGLUM10G17060,
OGLUM10G17070, OGLUM10G17480, OGLUM10G17540, OGLUM10G17600, OGLUM10G17650, OGLUM10G17760, OGLUM10G17920, OGLUM10G18120, OGLUM10G18160, OGLUM10G18170, OGLUM10G18220, OGLUM10G18240, OGLUM10G18310, OGLUM10G18340, OGLUM10G18370, OGLUM10G18520, OGLUM10G18610, OGLUM10G18620, OGLUM10G18660, OGLUM10G18670, OGLUM10G18730, OGLUM10G18740, OGLUM10G18770, OGLUM10G18890, OGLUM10G18970,
OGLUM10G19100, OGLUM10G19190, OGLUM10G19300, OGLUM10G19340, OGLUM10G19360, OGLUM10G19400, OGLUM10G19460, OGLUM10G19860, OGLUM11G00170, OGLUM11G00400, OGLUM11G00490, OGLUM11G00500, OGLUM11G00680, OGLUM11G00760, OGLUM11G00920, OGLUM11G01080, OGLUM11G01200, OGLUM11G01270, OGLUM11G01420, OGLUM11G01650, OGLUM11G01890, OGLUM11G02070, OGLUM11G02120, OGLUM11G02280, OGLUM11G02290,
OGLUM11G02330, OGLUM11G02550, OGLUM11G02630, OGLUM11G02800, OGLUM11G02830, OGLUM11G03120, OGLUM11G03330, OGLUM11G03390, OGLUM11G03470, OGLUM11G03540, OGLUM11G03630, OGLUM11G03690, OGLUM11G03790, OGLUM11G03860, OGLUM11G04170, OGLUM11G04210, OGLUM11G04420, OGLUM11G04460, OGLUM11G04500, OGLUM11G04520, OGLUM11G04530, OGLUM11G04640, OGLUM11G04760, OGLUM11G04800, OGLUM11G04980,
OGLUM11G05010, OGLUM11G05140, OGLUM11G05150, OGLUM11G05330, OGLUM11G05340, OGLUM11G05400, OGLUM11G05490, OGLUM11G06500, OGLUM11G06670, OGLUM11G06980, OGLUM11G07180, OGLUM11G07340, OGLUM11G07400, OGLUM11G07430, OGLUM11G07480, OGLUM11G07600, OGLUM11G07770, OGLUM11G07910, OGLUM11G07920, OGLUM11G07930, OGLUM11G07970, OGLUM11G08080, OGLUM11G08180, OGLUM11G08310, OGLUM11G08330,
OGLUM11G08340, OGLUM11G08760, OGLUM11G09520, OGLUM11G09590, OGLUM11G09710, OGLUM11G10170, OGLUM11G10180, OGLUM11G10460, OGLUM11G10480, OGLUM11G10510, OGLUM11G10750, OGLUM11G10860, OGLUM11G10870, OGLUM11G11010, OGLUM11G11120, OGLUM11G11240, OGLUM11G11260, OGLUM11G11290, OGLUM11G11330, OGLUM11G11450, OGLUM11G11520, OGLUM11G11600, OGLUM11G12010, OGLUM11G12130, OGLUM11G12180,
OGLUM11G12210, OGLUM11G12430, OGLUM11G12500, OGLUM11G12650, OGLUM11G12670, OGLUM11G12700, OGLUM11G13060, OGLUM11G13240, OGLUM11G13310, OGLUM11G13390, OGLUM11G13420, OGLUM11G13470, OGLUM11G13850, OGLUM11G13860, OGLUM11G13910, OGLUM11G14160, OGLUM11G14280, OGLUM11G14500, OGLUM11G14540, OGLUM11G14900, OGLUM11G14950, OGLUM11G15200, OGLUM11G15390, OGLUM11G15630, OGLUM11G15740,
OGLUM11G15750, OGLUM11G15830, OGLUM11G15840, OGLUM11G15920, OGLUM11G15970, OGLUM11G16090, OGLUM11G16100, OGLUM11G16120, OGLUM11G16160, OGLUM11G16190, OGLUM11G16330, OGLUM11G16370, OGLUM11G16640, OGLUM11G16900, OGLUM11G16930, OGLUM11G17050, OGLUM11G17330, OGLUM11G17480, OGLUM11G17640, OGLUM11G17690, OGLUM11G17740, OGLUM11G17780, OGLUM11G17790, OGLUM11G17820, OGLUM11G18050,
OGLUM11G18080, OGLUM11G18140, OGLUM11G18200, OGLUM11G18230, OGLUM11G18240, OGLUM11G18350, OGLUM11G18450, OGLUM11G18640, OGLUM11G18670, OGLUM11G19220, OGLUM11G19230, OGLUM11G19240, OGLUM11G19260, OGLUM11G19570, OGLUM11G19850, OGLUM11G19870, OGLUM11G19940, OGLUM11G20140, OGLUM11G20150, OGLUM11G20410, OGLUM11G20460, OGLUM11G20600, OGLUM11G20960, OGLUM11G21060, OGLUM11G21250,
OGLUM11G21490, OGLUM11G21740, OGLUM11G21950, OGLUM11G21960, OGLUM11G21990, OGLUM11G22140, OGLUM11G22170, OGLUM11G22310, OGLUM12G00060, OGLUM12G00720, OGLUM12G00970, OGLUM12G01200, OGLUM12G01410, OGLUM12G01430, OGLUM12G01440, OGLUM12G01710, OGLUM12G02010, OGLUM12G02100, OGLUM12G02220, OGLUM12G02320, OGLUM12G02500, OGLUM12G02710, OGLUM12G02790, OGLUM12G02880, OGLUM12G03110,
OGLUM12G03120, OGLUM12G03670, OGLUM12G03770, OGLUM12G03960, OGLUM12G04120, OGLUM12G04130, OGLUM12G04250, OGLUM12G04260, OGLUM12G04450, OGLUM12G04460, OGLUM12G04480, OGLUM12G04500, OGLUM12G04530, OGLUM12G04650, OGLUM12G04850, OGLUM12G04940, OGLUM12G05010, OGLUM12G05290, OGLUM12G05300, OGLUM12G05340, OGLUM12G05550, OGLUM12G05760, OGLUM12G05830, OGLUM12G05960, OGLUM12G05980,
OGLUM12G05990, OGLUM12G06020, OGLUM12G06100, OGLUM12G06390, OGLUM12G06480, OGLUM12G06710, OGLUM12G06720, OGLUM12G06960, OGLUM12G07420, OGLUM12G07590, OGLUM12G07650, OGLUM12G07720, OGLUM12G07730, OGLUM12G07860, OGLUM12G08040, OGLUM12G08060, OGLUM12G08180, OGLUM12G08320, OGLUM12G08860, OGLUM12G09000, OGLUM12G09370, OGLUM12G09500, OGLUM12G09810, OGLUM12G09820, OGLUM12G09850,
OGLUM12G10020, OGLUM12G10050, OGLUM12G10080, OGLUM12G10100, OGLUM12G10230, OGLUM12G10380, OGLUM12G10470, OGLUM12G10770, OGLUM12G10820, OGLUM12G11010, OGLUM12G11100, OGLUM12G11210, OGLUM12G11470, OGLUM12G11650, OGLUM12G11990, OGLUM12G12060, OGLUM12G12070, OGLUM12G12090, OGLUM12G12340, OGLUM12G12530, OGLUM12G13170, OGLUM12G13390, OGLUM12G13420, OGLUM12G13520, OGLUM12G13580,
OGLUM12G13640, OGLUM12G14090, OGLUM12G14330, OGLUM12G14360, OGLUM12G14410, OGLUM12G14420, OGLUM12G14590, OGLUM12G14680, OGLUM12G14740, OGLUM12G14870, OGLUM12G14910, OGLUM12G14920, OGLUM12G15000, OGLUM12G15090, OGLUM12G15130, OGLUM12G15340, OGLUM12G15350, OGLUM12G15480, OGLUM12G15750, OGLUM12G15760, OGLUM12G15790, OGLUM12G15800, OGLUM12G15900, OGLUM12G15910, OGLUM12G16060,
OGLUM12G16070, OGLUM12G16150, OGLUM12G16190, OGLUM12G16260, OGLUM12G16390, OGLUM12G16400, OGLUM12G16570, OGLUM12G16810, OGLUM12G16880, OGLUM12G16900, OGLUM12G17170, OGLUM12G17260, OGLUM12G17470, OGLUM12G17540, OGLUM12G17660, OGLUM12G17730, OGLUM12G17810, OGLUM12G18040, OGLUM12G18090, OGLUM12G18160, OGLUM12G18170, OGLUM12G18420, OGLUM12G18550, OGLUM12G18560, OGLUM12G18640,
OGLUM12G18710, OGLUM12G18870, OGLUM12G18980, OGLUM12G19170, OGLUM12G19280, OGLUM12G19290, OGLUM12G19300, OGLUM12G19560, OGLUM12G19580, OGLUM12G19590, OGLUM12G19640, OGLUM12G19670, OGLUM12G19850, OGLUM12G19880, OGLUM12G19890, OGLUM12G20080, OGLUM12G20190, OGLUM12G20260, OGLUM12G20270, OGLUM12G20290, OGLUM12G20300, OGLUM12G20360, OGLUM12G20390, OGLUM12G20480, OGLUM12G20610,
OGLUM12G20780, OGLUM12G20830, OGLUM12G20860, OGLUM12G20890, OGLUM12G20900, OGLUM12G20930, OGLUM12G20960, OGLUM12G21110, OGLUM12G21150, OGLUM12G21600, OGLUM12G21610, OGLUM12G21680, OGLUM12G21850
